Organism: Leucobacter triazinivorans JW-1, genome GCF_004208635.1 (Actinomycetota); 1 of 37 orthologous groups of one pathway present.

- YopM, Type III secretion system effector YopM, contains leucine-rich repeats (COG4886): EVS81_RS10895 (WP_165384250.1, 584 aa)
Not found in this genome: FlgN (COG3418), MltE (COG0741), LcrH (COG6021), LcrQ (COG6030), SctA (COG6009), SctB (COG6010), SctD (COG6011), SctE (COG5613), SctF (COG6012), SctG (COG3126), SctI (COG6013), SctJ (COG4669), SctK (COG6014), SctL (COG1317), SctN (COG1157), SctO (COG6015), SctP (COG6016), SctQ (COG1886), SctR (COG4790), SctS (COG4794), SctT (COG4791), SctU (COG4792), SctV (COG4789), SctW (COG6017), SycN (COG6023), TyeA (COG6024), YlqH (COG2257), YopE (COG6025), YopH (COG5599), YopP (COG6026), YopR (COG6028), YopT (COG6029), YscB (COG6020), YscE (COG6019), YscG (COG6018), YscX (COG6022)

Pathway or system: Type III secretion system.
